Organism: Carpinus fangiana
Source: MapMan bin assignment (PLAZA 5.0)

Genes assigned to this bin (8):
Cfa018010, Cfa005299, Cfa026226, Cfa014017, Cfa006883, Cfa018009, Cfa012583, Cfa013793

MapMan bin: Solute transport > channels > mechanosensitive ion channel (MSL)
Identifier: 24.3.5
Parent bin: Solute transport > channels
